UDP-N-acetyl-alpha-D-glucosamine biosynthesis in Martinezella miluonensis

Class: Nucleotide-sugar biosynthesis. Proteins placed by automatic annotation (unreviewed entries).

Sub-pathway: UDP-N-acetyl-alpha-D-glucosamine from N-acetyl-alpha-D-glucosamine 1-phosphate
Step 1 of 1: UDP-N-acetylglucosamine diphosphorylase (EC 2.7.7.23); glucosamine-1-phosphate N-acetyltransferase (EC 2.3.1.157). Genes: glmU (GA0061102_105814, A0A1C3X4X2)
  N-acetyl-alpha-D-glucosamine 1-phosphate + UTP + H(+) = UDP-N-acetyl-alpha-D-glucosamine + diphosphate [RHEA:13509]
  alpha-D-glucosamine 1-phosphate + acetyl-CoA = N-acetyl-alpha-D-glucosamine 1-phosphate + CoA + H(+) [RHEA:13725]
